Glyoxylate cycle in Bacillus mesophilus

Class: Carbohydrate metabolism. Proteins placed by automatic annotation (unreviewed entries).

Sub-pathway: (S)-malate from isocitrate
Step 2 of 2: malate synthase (EC 2.3.3.9). Genes: glcB (G4D63_12975, A0A6M0Q8N5)
  glyoxylate + acetyl-CoA + H2O = (S)-malate + CoA + H(+) [RHEA:18181]
